Aldosterone synthesis and secretion - Microcebus murinus (gray mouse lemur)
KEGG pathway mmur04925
Organism: Microcebus murinus (gray mouse lemur) (Eukaryotes > Animals > Mammals > Primates)
Projected from a reference pathway through KEGG orthologs, so not all of it need apply to this organism.
Class: Organismal Systems > Endocrine system

Interactions and regulation (reference wiring, genes placed by orthology):
* AGT activates AGTR1.
* AGTR1 activates GNAQ/GNA11.
* GNAQ/GNA11 activates PLCB1 group (PLCB1, PLCB2, PLCB3, PLCB4).
* PLCB1 group activates D-myo-Inositol 1,4,5-trisphosphate and Diacylglycerol.
* PLCB1 group indirectly inhibits KCNK3/KCNK9.
* D-myo-Inositol 1,4,5-trisphosphate activates ITPR1/ITPR2/ITPR3.
* Diacylglycerol activates PRKCA group (PRKCA, PRKCB, PRKCG, PRKCE).
* PRKCA group acts indirectly on PRKD2/PRKD1/PRKD3 (phosphorylation).
* PRKD2/PRKD1/PRKD3 activates the complex of ATF1 + CREB1 group (CREB1, ATF2, ATF4, CREB3L2, CREB3L3, CREB3, CREB3L1, CREB3L4, CREB5, ATF6B) by phosphorylation.
* Calcium cation activates CALM2 group (CALM2, CALM3, CALML4, CALM1, CALML6, 105858210 [CALM], 105870055 [CALM]).
* CALM2 group activates CAMK1 group (CAMK1, CAMK1D, CAMK1G, CAMK2B, CAMK2G, CAMK2D, CAMK2A, CAMK4).
* CAMK1 group activates the complex of ATF1 + CREB1 group by phosphorylation.
* NR4A2 induces expression of CYP11B1/CYP11B2 and STAR.
* NR4A1 induces expression of CYP11B1/CYP11B2 and STAR.
* CREB1 group induces expression of CYP11B1/CYP11B2 and STAR.
* POMC is linked to MC2R (relation type not given).
* MC2R activates GNAS/105874520 [GNAS].
* GNAS/105874520 [GNAS] activates ADCY1 group (ADCY1, ADCY2, ADCY3, ADCY4, ADCY5, ADCY6, ADCY7, ADCY8, ADCY9).
* ADCY1 group activates 3',5'-Cyclic AMP.
* 3',5'-Cyclic AMP activates PRKACB/PRKACA.
* PRKACB/PRKACA activates the complex of ATF1 + CREB1 group by phosphorylation.
* NPPA activates NPR1.
* NPR1 activates 3',5'-Cyclic GMP.
* 3',5'-Cyclic GMP activates PDE2A.

Genes:
* HSD3B2 (105869786): 3 beta-hydroxysteroid dehydrogenase/Delta 5-->4-isomerase type 2 isoform X1 [K00070; EC 1.1.1.145, 5.3.3.1]
* CYP11A1 (105862155): cholesterol monooxygenase (side-chain-cleaving) [K00498; EC 1.14.15.6]
* CYP21A2 (105858145): steroid 21-monooxygenase [K00513; EC 1.14.14.16]
* ATP1A4 (105862683): sodium/potassium-transporting ATPase subunit alpha-4 isoform X1 [K01539; EC 7.2.2.13]
* 105862687: sodium/potassium-transporting ATPase subunit alpha [K01539; EC 7.2.2.13]
* ATP1A3 (105867991): sodium/potassium-transporting ATPase subunit alpha-3 [K01539; EC 7.2.2.13]
* ATP1A1 (105869763): sodium/potassium-transporting ATPase subunit alpha-1 [K01539; EC 7.2.2.13]
* ATP1B4 (105856969): protein ATP1B4 isoform X1 [K01540]
* 105862220: sodium/potassium-transporting ATPase subunit beta [K01540]
* ATP1B3 (105870050): sodium/potassium-transporting ATPase subunit beta-3 [K01540]
* ATP1B2 (105877507): sodium/potassium-transporting ATPase subunit beta-2 [K01540]
* ATP1B1 (105881918): sodium/potassium-transporting ATPase subunit beta-1 [K01540]
* 105858210: calmodulin-alpha-like [K02183]
* CALM2 (105867016): calmodulin [K02183]
* CALM3 (105869569): calmodulin [K02183]
* 105870055: calmodulin-like [K02183]
* CALML4 (105873434): calmodulin-like protein 4 [K02183]
* CALM1 (105876291): calmodulin [K02183]
* CALML6 (105877681): LOW QUALITY PROTEIN: calmodulin-like protein 6 [K02183]
* PRKCA (105861618): protein kinase C alpha type isoform X1 [K02677; EC 2.7.11.13]
* AGTR1 (105881238): type-1 angiotensin II receptor [K04166]
* MC2R (105861032): adrenocorticotropic hormone receptor [K04200]
* PRKACB (105861780): cAMP-dependent protein kinase catalytic subunit beta isoform X2 [K04345; EC 2.7.11.11]
* PRKACA (105867963): cAMP-dependent protein kinase catalytic subunit alpha isoform X1 [K04345; EC 2.7.11.11]
* ATF4 (105858535): cyclic AMP-dependent transcription factor ATF-4 [K04374]
* ATF2 (105865052): LOW QUALITY PROTEIN: cyclic AMP-dependent transcription factor ATF-2 [K04450]
* NR4A1 (105870310): nuclear receptor subfamily 4 group A member 1 [K04465]
* CAMK2B (105858406): calcium/calmodulin-dependent protein kinase type II subunit beta isoform X1 [K04515; EC 2.7.11.17]
* CAMK2G (105868864): calcium/calmodulin-dependent protein kinase type II subunit gamma isoform X1 [K04515; EC 2.7.11.17]
* CAMK2D (105879489): calcium/calmodulin-dependent protein kinase type II subunit delta isoform X2 [K04515; EC 2.7.11.17]
* CAMK2A (105885735): calcium/calmodulin-dependent protein kinase (CaM kinase) II [K04515; EC 2.7.11.17]
* GNAS (105874518): guanine nucleotide-binding protein G(s) subunit alpha [K04632]
* 105874520: guanine nucleotide-binding protein G(s) subunit alpha [K04632]
* GNAQ (105868697): guanine nucleotide-binding protein G(q) subunit alpha [K04634]
* GNA11 (105873966): guanine nucleotide-binding protein subunit alpha-11 [K04635]
* CACNA1C (105861596): voltage-dependent L-type calcium channel subunit alpha-1C isoform X1 [K04850]
* CACNA1D (105875072): voltage-dependent L-type calcium channel subunit alpha-1D isoform X1 [K04851]
* CACNA1F (105856433): voltage-dependent L-type calcium channel subunit alpha-1F isoform X1 [K04853]
* CACNA1G (105885120): voltage-dependent T-type calcium channel subunit alpha-1G isoform X1 [K04854]
* CACNA1H (105859583): voltage-dependent T-type calcium channel subunit alpha-1H isoform X1 [K04855]
* CACNA1I (105858532): voltage-dependent calcium channel T type alpha-1I [K04856]
* CACNA1S (105859992): LOW QUALITY PROTEIN: voltage-dependent L-type calcium channel subunit alpha-1S [K04857]
* KCNK3 (105884378): potassium channel subfamily K member 3 isoform X1 [K04914]
* KCNK9 (105855160): potassium channel subfamily K member 9 [K04919]
* ITPR1 (105869384): LOW QUALITY PROTEIN: inositol 1,4,5-trisphosphate receptor type 1 [K04958]
* ITPR2 (105857276): inositol 1,4,5-trisphosphate receptor type 2 isoform X1 [K04959]
* ITPR3 (105861402): inositol 1,4,5-trisphosphate receptor type 3 [K04960]
* KCNJ5 (105875338): LOW QUALITY PROTEIN: G protein-activated inward rectifier potassium channel 4 [K04999]
* POMC (105884309): pro-opiomelanocortin [K05228]
* ATP2B1 (105865371): plasma membrane calcium-transporting ATPase 1 isoform X1 [K05850; EC 7.2.2.10]
* ATP2B3 (105867325): plasma membrane calcium-transporting ATPase 3 isoform X1 [K05850; EC 7.2.2.10]
* ATP2B4 (105868229): plasma membrane calcium-transporting ATPase 4 isoform X1 [K05850; EC 7.2.2.10]
* ATP2B2 (105882651): plasma membrane calcium-transporting ATPase 2 isoform X1 [K05850; EC 7.2.2.10]
* PLCB1 (105861219): 1-phosphatidylinositol 4,5-bisphosphate phosphodiesterase beta-1 [K05858; EC 3.1.4.11]
* PLCB2 (105872433): 1-phosphatidylinositol 4,5-bisphosphate phosphodiesterase beta-2 isoform X1 [K05858; EC 3.1.4.11]
* PLCB3 (105878468): 1-phosphatidylinositol 4,5-bisphosphate phosphodiesterase beta-3 [K05858; EC 3.1.4.11]
* PLCB4 (105880040): 1-phosphatidylinositol 4,5-bisphosphate phosphodiesterase beta-4 [K05858; EC 3.1.4.11]
* CAMK4 (105865738): calcium/calmodulin-dependent protein kinase type IV isoform X1 [K05869; EC 2.7.11.17]
* CREB1 (105864304): cyclic AMP-responsive element-binding protein 1 isoform X1 [K05870]
* PRKD2 (105869571): protein kinase D [K06070; EC 2.7.11.13]
* PRKD1 (105875975): protein kinase D [K06070; EC 2.7.11.13]
* PRKD3 (105884500): protein kinase D [K06070; EC 2.7.11.13]
* LIPE (105868011): hormone-sensitive lipase isoform X1 [K07188; EC 3.1.1.79]
* CYP11B1 (105867373): steroid 11beta-monooxygenase / corticosterone 18-monooxygenase [K07433; EC 1.14.15.4, 1.14.15.5]
* CYP11B2 (105867374): steroid 11beta-monooxygenase / corticosterone 18-monooxygenase [K07433; EC 1.14.15.4, 1.14.15.5]
* ADCY1 (105870668): LOW QUALITY PROTEIN: adenylate cyclase type 1 [K08041; EC 4.6.1.1]
* ADCY2 (105859934): adenylate cyclase type 2 [K08042; EC 4.6.1.1]
* ADCY3 (105884349): adenylate cyclase type 3 [K08043; EC 4.6.1.1]
* ADCY4 (105866617): adenylate cyclase type 4 isoform X1 [K08044; EC 4.6.1.1]
* ADCY5 (105879870): LOW QUALITY PROTEIN: adenylate cyclase type 5 [K08045; EC 4.6.1.1]
* ADCY6 (105867497): adenylate cyclase type 6 isoform X1 [K08046; EC 4.6.1.1]
* ADCY7 (105884745): adenylate cyclase type 7 isoform X1 [K08047; EC 4.6.1.1]
* ADCY8 (105882731): adenylate cyclase type 8 isoform X1 [K08048; EC 4.6.1.1]
* ADCY9 (105859653): adenylate cyclase type 9 isoform X2 [K08049; EC 4.6.1.1]
* NR4A2 (105859134): nuclear receptor subfamily 4 group A member 2 [K08558]
* CAMK1 (105869034): calcium/calmodulin-dependent protein kinase type 1 isoform X1 [K08794; EC 2.7.11.17]
* CAMK1D (105871992): calcium/calmodulin-dependent protein kinase type 1D isoform X1 [K08794; EC 2.7.11.17]
* CAMK1G (105880567): calcium/calmodulin-dependent protein kinase type 1G [K08794; EC 2.7.11.17]
* CREB5 (105855129): cyclic AMP-responsive element-binding protein 5 [K09047]
* CREB3L2 (105859108): cyclic AMP-responsive element-binding protein 3-like protein 2 [K09048]
* CREB3L3 (105873936): cyclic AMP-responsive element-binding protein 3-like protein 3 isoform X1 [K09048]
* CREB3 (105874305): cyclic AMP-responsive element-binding protein 3 [K09048]
* CREB3L1 (105885209): cyclic AMP-responsive element-binding protein 3-like protein 1 isoform X1 [K09048]
* CREB3L4 (105885942): cyclic AMP-responsive element-binding protein 3-like protein 4 [K09048]
* ATF6B (105858143): cyclic AMP-dependent transcription factor ATF-6 beta isoform X1 [K09049]
* ATF1 (105869965): activating transcription factor 1 [K09053]
* AGT (105856439): angiotensinogen [K09821]
* NPR1 (105885913): atrial natriuretic peptide receptor 1 [K12323; EC 4.6.1.2]
* NPPA (105882715): natriuretic peptides A [K12334]
* LDLR (105885441): LOW QUALITY PROTEIN: low-density lipoprotein receptor [K12473]
* DAGLB (105868258): sn1-specific diacylglycerol lipase [K13806; EC 3.1.1.116]
* DAGLA (105878626): sn1-specific diacylglycerol lipase [K13806; EC 3.1.1.116]
* SCARB1 (105880850): scavenger receptor class B member 1 isoform X1 [K13885]
* ORAI1 (105880911): calcium release-activated calcium channel protein 1 [K16056]
* STAR (105870391): steroidogenic acute regulatory protein, mitochondrial [K16931]
* PRKCE (105866526): protein kinase C epsilon type isoform X1 [K18050; EC 2.7.11.13]
* PDE2A (105860371): cGMP-dependent 3',5'-cyclic phosphodiesterase isoform X1 [K18283; EC 3.1.4.17]
* PRKCB (105879718): protein kinase C beta type isoform X1 [K19662; EC 2.7.11.13]
* PRKCG (105874723): protein kinase C gamma type [K19663; EC 2.7.11.13]
